A KEGG organism pathway
Organism: Xylanimonas cellulosilytica (Prokaryotes > Bacteria > Actinomycetota > Xylanimonas)
The steps and any description are KEGG's general ones. This genome's genes are matched to them by orthology.

[Reaction sequence 1]
1) L-Serine => O-Acetyl-L-serine. L-Serine + Acetyl-CoA <=> O-Acetyl-L-serine + CoA (R00586, EC 2.3.1.30). Catalysed by serine O-acetyltransferase: Xcel_1110.
2) O-Acetyl-L-serine + Hydrogen sulfide => L-Cysteine. O-Acetyl-L-serine + Hydrogen sulfide <=> L-Cysteine + Acetate (R00897, EC 2.5.1.47). Catalysed by cysteine synthase: Xcel_1111.

[Reaction sequence 2 (genes listed for only part of it)]
1) Sulfate <=> Adenylyl sulfate. ATP + Sulfate <=> Diphosphate + Adenylyl sulfate (R00529, EC 2.7.7.4). Catalysed by sulfate adenylyltransferase subunit 1: Xcel_0715; sulfate adenylyltransferase subunit 2: Xcel_0716.
2) Adenylyl sulfate => 3'-Phosphoadenylyl sulfate. Reaction R00509. No gene is listed for this step.
3) 3'-Phosphoadenylyl sulfate => Sulfite. Thioredoxin + 3'-Phosphoadenylyl sulfate <=> Thioredoxin disulfide + Sulfite + Adenosine 3',5'-bisphosphate (R02021, EC 1.8.4.8). Catalysed by phosphoadenosine phosphosulfate reductase: Xcel_0717, Xcel_3393.
4) Sulfite <=> Hydrogen sulfide. Hydrogen sulfide + 6 Oxidized ferredoxin + 3 H2O <=> Sulfite + 6 Reduced ferredoxin + 6 H+ (R00859, EC 1.8.7.1). Catalysed by sulfite reductase (ferredoxin): Xcel_0718.

[Further reactions]
O-Succinyl-L-homoserine + Hydrogen sulfide => Succinate + L-Homocysteine. O-Succinyl-L-homoserine + Hydrogen sulfide <=> L-Homocysteine + Succinate (R01288, EC 2.5.1.48, 2.5.1.-). Catalysed by cystathionine gamma-synthase: Xcel_2290, Xcel_2638; O-succinylhomoserine sulfhydrylase: Xcel_3120.
Thiosulfate => Sulfite. Thiosulfate + Cyanide ion <=> Sulfite + Thiocyanate (R01931, EC 2.8.1.1). Catalysed by thiosulfate/3-mercaptopyruvate sulfurtransferase: Xcel_0677, Xcel_0912.
L-Homoserine => O-Succinyl-L-homoserine. Succinyl-CoA + L-Homoserine <=> CoA + O-Succinyl-L-homoserine (R01777, EC 2.3.1.46). Catalysed by homoserine O-acetyltransferase/O-succinyltransferase: Xcel_3002.
Alkanesulfonate => Sulfite. Alkanesulfonate + Reduced FMN + Oxygen <=> Aldehyde + FMN + Sulfite + H2O (R07210, EC 1.14.14.5). Catalysed by FMN reductase: Xcel_1772, Xcel_1978; alkanesulfonate monooxygenase: Xcel_0431.
Methanesulfonic acid => Sulfite. Methanesulfonic acid + Reduced FMN + Oxygen <=> FMN + Sulfite + H2O + Formaldehyde (R10206, EC 1.14.14.34, 1.14.14.5). Catalysed by FMN reductase: Xcel_1772, Xcel_1978; alkanesulfonate monooxygenase: Xcel_0431.

[Other genes on the map]
Xcel_0425: aliphatic sulfonates family ABC transporter, periplasmic ligand-binding protein [K15553]
Xcel_0436: conserved hypothetical protein [K15553]
Xcel_0714: aliphatic sulfonates family ABC transporter, periplasmic ligand-binding protein [K15553]
Xcel_0423: binding-protein-dependent transport systems inner membrane component [K15554]
Xcel_0435: binding-protein-dependent transport systems inner membrane component [K15554]
Xcel_0712: binding-protein-dependent transport systems inner membrane component [K15554]
Xcel_0424: ABC transporter related protein [K15555; EC 7.6.2.14]
Xcel_0434: ABC transporter related protein [K15555; EC 7.6.2.14]
Xcel_0713: ABC transporter related protein [K15555; EC 7.6.2.14]

This pathway is Sulfur metabolism - Xylanimonas cellulosilytica.
KEGG pathway xce00920
Class: Metabolism > Energy metabolism

[Modules complete in this genome]
Cysteine biosynthesis, serine => cysteine (M00021)
